Vitamin D metabolism in Haemonchus contortus
Subsystem of Haecon_GEMv04 (haecon-GEM), a genome-scale metabolic model of Haemonchus contortus. It holds 25 reactions and 8 genes.

1. MAR02130, EC 1.14.13.-
   23s,25-dihydroxyvitamin D3 + H2O + NADP+ ⇌ calcidiol + H+ + NADPH + O2  (mitochondria)
   Genes: V3C99_013139 or V3C99_015162
   Evidence: PMID 11012668

2. calcidiol,adrenodoxin:oxygen oxidoreductase (1-hydroxylating)
   calcidiol + H+ + NADPH + O2 → calcitriol + H2O + NADP+  (mitochondria)
   Genes: V3C99_003984

3. MAR02132, EC 1.14.13.-
   23s,25-dihydroxyvitamin D3 + H+ + NADH + O2 → 23S,25,26-trihydroxyvitamin D3 + H2O + NAD+  (mitochondria)
   Genes: V3C99_013139 or V3C99_015162
   Evidence: PMID 11012668

4. MAR02134, EC 1.14.13.-
   23S,25,26-trihydroxyvitamin D3 + O2 → 25-hydroxyvitamin D3-26,23-lactol + H2O2  (mitochondria)
   Genes: V3C99_013139 or V3C99_015162
   Evidence: PMID 11012668

5. MAR02136, EC 1.14.13.-
   25-hydroxyvitamin D3-26,23-lactol + O2 → 25-hydroxyvitamin D3-26,23-lactone + H2O2  (mitochondria)
   Genes: V3C99_013139 or V3C99_015162
   Evidence: PMID 11012668

6. MAR02142, EC 1.14.13.-
   calcitetrol + H+ + NADPH + O2 → 24-oxo-1alpha,25-dihydroxyvitamin D3 + 2 H2O + NADP+  (cytosol)
   Genes: V3C99_013139 or V3C99_015162

7. MAR02144, EC 1.14.13.-
   24-oxo-1alpha,25-dihydroxyvitamin D3 + H+ + NADPH + O2 → 24-oxo-1alpha,23,25-trihydroxyvitamin D3 + H2O + NADP+  (cytosol)
   Genes: V3C99_013139 or V3C99_015162
   Evidence: PMID 11012668

8. MAR08003
   24R,25-dihyoxyvitamin D2 + H+ + NADPH + O2 → 1-alpha,24R,25-trihydroxyvitamin D2 + H2O + NADP+  (mitochondria)

9. MAR08004
   25-hydroxyvitamin D2 + H+ + NADPH + O2 → 1-alpha,25-dihydroxyvitamin D2 + H2O + NADP+  (mitochondria)
   Genes: V3C99_003984

10. MAR08005
   1-alpha,25-dihydroxyvitamin D2 + H+ + NADPH + O2 → 1-alpha,24R,25-trihydroxyvitamin D2 + H2O + NADP+  (mitochondria)

11. MAR08006
   (24R)-24,25-dihydroxycalciol + H+ + NADPH + O2 → calcitetrol + H2O + NADP+  (mitochondria)

12. MAR02143, EC 1.14.13.-
   calcitetrol + H+ + NADPH + O2 → 24-oxo-1alpha,25-dihydroxyvitamin D3 + 2 H2O + NADP+  (mitochondria)
   Genes: V3C99_013139 or V3C99_015162

13. MAR02145, EC 1.14.13.-
   24-oxo-1alpha,25-dihydroxyvitamin D3 + H+ + NADPH + O2 → 24-oxo-1alpha,23,25-trihydroxyvitamin D3 + H2O + NADP+  (mitochondria)
   Genes: V3C99_013139 or V3C99_015162
   Evidence: PMID 11012668

14. MAR08012
   lumisterol 3 ⇌ previtamin D3  (cytosol)

15. MAR08011
   previtamin D3 ⇌ provitamin D3  (cytosol)

16. MAR02114
   provitamin D3 → vitamin D3  (cytosol)

17. calciol,NADPH-hemoprotein reductase:oxygen oxidoreductase (25-hydroxylating), EC 1.14.13.159
   H+ + NADPH + O2 + vitamin D3 → calcidiol + H2O + NADP+  (cytosol)
   Genes: V3C99_012815 or V3C99_013232 or V3C99_013894 or V3C99_015041 or V3C99_015153
   Evidence: PMID 15465040, 7937829

18. calcidiol,adrenodoxin:oxygen oxidoreductase (1-hydroxylating), EC 1.14.13.13
   calcidiol + H+ + NADPH + O2 → calcitriol + H2O + NADP+  (cytosol)
   Genes: V3C99_003984
   Evidence: PMID 11856765, 12855575

19. MAR02129, EC 1.14.13.-
   calcidiol + H+ + NADPH + O2 → 23s,25-dihydroxyvitamin D3 + H2O + NADP+  (cytosol)
   Genes: V3C99_013139 or V3C99_015162
   Evidence: PMID 11012668

20. MAR02131, EC 1.14.13.-
   23s,25-dihydroxyvitamin D3 + H+ + NADH + O2 → 23S,25,26-trihydroxyvitamin D3 + H2O + NAD+  (cytosol)
   Genes: V3C99_013139 or V3C99_015162
   Evidence: PMID 11012668

21. MAR02133, EC 1.14.13.-
   23S,25,26-trihydroxyvitamin D3 + O2 → 25-hydroxyvitamin D3-26,23-lactol + H2O2  (cytosol)
   Genes: V3C99_013139 or V3C99_015162
   Evidence: PMID 11012668

22. MAR02135, EC 1.14.13.-
   25-hydroxyvitamin D3-26,23-lactol + O2 → 25-hydroxyvitamin D3-26,23-lactone + H2O2  (cytosol)
   Genes: V3C99_013139 or V3C99_015162
   Evidence: PMID 11012668

23. MAR08014
   previtamin D3 ⇌ vitamin D3  (cytosol)

24. MAR08013
   previtamin D3 ⇌ tachysterol 3  (cytosol)

25. MAR03435, EC 2.3.1.16
   NADPH + O2 + 24,25,26,27-Tetranor-23-Oxo-Hydroxyvitamin D3 → calcitroic acid + H2O + NADP+  (cytosol)
   Evidence: PMID 11012668

Genes: V3C99_012815, V3C99_013232, V3C99_013894, V3C99_015041, V3C99_015153, V3C99_003984, V3C99_013139, V3C99_015162